Oxidative phosphorylation in Parasulfuritortus cantonensis

Class: Energy metabolism. Proteins placed by automatic annotation (unreviewed entries).

Member: cytochrome-c oxidase (EC 7.1.1.9). Genes: ccoN (EZJ19_05165, A0A4R1BGE5), ccoN (EZJ19_02695, A0A4R1BL60)
  4 Fe(II)-[cytochrome c] + O2 + 8 H(+)(in) = 4 Fe(III)-[cytochrome c] + 2 H2O + 4 H(+)(out) [RHEA:11436]
Other members. Genes: ccoP (EZJ19_02680, A0A4R1BLK5), ccoP (EZJ19_05150, A0A4V6NB12)
